Nicotine biosynthesis in Helianthus annuus

Class: Alkaloid biosynthesis. Proteins placed by automatic annotation (unreviewed entries).

Member: nicotinate-nucleotide diphosphorylase (carboxylating) (EC 2.4.2.19). Genes: QPT (HannXRQ_Chr15g0488661, A0A251SB21)
  nicotinate beta-D-ribonucleotide + CO2 + diphosphate = quinolinate + 5-phospho-alpha-D-ribose 1-diphosphate + 2 H(+) [RHEA:12733]
